Protoporphyrin-IX biosynthesis in Acidiphilium multivorum AIU301

Class: Porphyrin-containing compound metabolism. Proteins placed by automatic annotation (unreviewed entries).

Sub-pathway: 5-aminolevulinate from glycine
Step 1 of 1: 5-aminolevulinate synthase (EC 2.3.1.37). Genes: hemA (ACMV_19080, F0IZP5), hemA (ACMV_00680, F0J133)
  succinyl-CoA + glycine + H(+) = 5-aminolevulinate + CO2 + CoA [RHEA:12921]

Sub-pathway: coproporphyrinogen-III from 5-aminolevulinate
Step 1 of 4: porphobilinogen synthase (EC 4.2.1.24). Genes: hemB (ACMV_02060, F0J1W7)
  2 5-aminolevulinate = porphobilinogen + 2 H2O + H(+) [RHEA:24064]
Step 2 of 4: hydroxymethylbilane synthase (EC 2.5.1.61). Genes: hemC (ACMV_01530, F0J1B8)
  4 porphobilinogen + H2O = hydroxymethylbilane + 4 NH4(+) [RHEA:13185]
Step 3 of 4: uroporphyrinogen-III synthase (EC 4.2.1.75). Genes: hemD (ACMV_01520, F0J1B7)
  hydroxymethylbilane = uroporphyrinogen III + H2O [RHEA:18965]
Step 4 of 4: uroporphyrinogen decarboxylase (EC 4.1.1.37). Genes: hemE (ACMV_27920, F0J3Z8)
  uroporphyrinogen III + 4 H(+) = coproporphyrinogen III + 4 CO2 [RHEA:19865]

Sub-pathway: protoporphyrinogen-IX from coproporphyrinogen-III (AdoMet route)
Step 1 of 1: coproporphyrinogen dehydrogenase (EC 1.3.98.3). Genes: hemN (ACMV_16060, F0IYU3)
  coproporphyrinogen III + 2 S-adenosyl-L-methionine = protoporphyrinogen IX + 2 5'-deoxyadenosine + 2 L-methionine + 2 CO2 [RHEA:15425]

Sub-pathway: protoporphyrinogen-IX from coproporphyrinogen-III (O2 route)
Step 1 of 1: coproporphyrinogen oxidase (EC 1.3.3.3). Genes: hemF (ACMV_32860, F0J6L6)
  coproporphyrinogen III + O2 + 2 H(+) = protoporphyrinogen IX + 2 CO2 + 2 H2O [RHEA:18257]

Sub-pathway: protoporphyrin-IX from protoporphyrinogen-IX
Step 1 of 1. Genes: ACMV_20800 (F0J067), ACMV_27890 (F0J3Z5)
  protoporphyrinogen IX + 3 A = protoporphyrin IX + 3 AH2 [RHEA:62000]
